A KEGG organism pathway
Organism: Prevotella multiformis (Prokaryotes > Bacteria > Bacteroidota > Prevotella)
Derived from the reference map by orthology, which does not show that the pathway is active here.
Only part of this genome's gene assignments is listed here.

Genes:
* J4864_00755: exo-alpha-sialidase [K01186; EC 3.2.1.18]
* J4864_05120: beta-N-acetylglucosaminidase domain-containing protein [K01197; EC 3.2.1.35]
* J4864_00450: alpha-L-fucosidase [K01206; EC 3.2.1.51]
* J4864_10050: alpha-L-fucosidase [K01206; EC 3.2.1.51]
* J4864_03295: beta-N-acetylhexosaminidase [K12373; EC 3.2.1.52]
* J4864_10515: family 20 glycosylhydrolase [K12373; EC 3.2.1.52]

This pathway is Lysosome - Prevotella multiformis.
KEGG pathway pmuf04142
Class: Cellular Processes > Transport and catabolism
